A KEGG organism pathway
Organism: Halomonas qaidamensis (Prokaryotes > Bacteria > other Gammaproteobacteria > Halomonas)
Projected from a reference pathway through KEGG orthologs, so not all of it need apply to this organism.

Reaction sequence 1
Step 1: Acetyl-CoA <=> Acetyl phosphate. Acetyl-CoA + Orthophosphate <=> CoA + Acetyl phosphate (R00230, EC 2.3.1.8). Catalysed by phosphate acetyltransferase: K1Y77_09225; phosphate acetyltransferase: pta (K1Y77_04340).
Step 2: Acetyl phosphate <=> Acetate. ATP + Acetate <=> ADP + Acetyl phosphate (R00315, EC 2.7.2.1). Catalysed by acetate kinase: K1Y77_04345, K1Y77_09220.

Reaction sequence 2 (genes listed for only part of it)
Step 1: Acetyl-CoA => Pyruvate. Reaction R01196 or R10866. No gene is listed for this step.
Step 2: Pyruvate => Phosphoenolpyruvate. ATP + Pyruvate + H2O <=> AMP + Phosphoenolpyruvate + Orthophosphate (R00199, EC 2.7.9.2). Catalysed by pyruvate, water dikinase: ppsA (K1Y77_07485).
Step 3: Phosphoenolpyruvate => Oxaloacetate. Orthophosphate + Oxaloacetate <=> H2O + Phosphoenolpyruvate + CO2 (R00345, EC 4.1.1.31). Catalysed by phosphoenolpyruvate carboxylase: ppc (K1Y77_09640).
Step 4: Oxaloacetate => (S)-Malate. (S)-Malate + NAD+ <=> Oxaloacetate + NADH + H+ (R00342, EC 1.1.1.37). Catalysed by malate dehydrogenase: K1Y77_11375.
Step 5: (S)-Malate <=> Fumarate. (S)-Malate <=> Fumarate + H2O (R01082, EC 4.2.1.2). Catalysed by fumarate hydratase, class I: K1Y77_08610; fumarate hydratase, class II: K1Y77_07350.
Step 6: Fumarate <=> Succinate. Quinone + Succinate <=> Hydroquinone + Fumarate (R02164, EC 1.3.5.1). Catalysed by succinate dehydrogenase flavoprotein subunit: sdhA (K1Y77_04805); succinate dehydrogenase iron-sulfur subunit: K1Y77_04810; succinate dehydrogenase cytochrome b subunit: sdhC (K1Y77_04795); succinate dehydrogenase membrane anchor subunit: sdhD (K1Y77_04800).
Step 7: Succinate => Succinyl-CoA. ATP + Succinate + CoA <=> ADP + Orthophosphate + Succinyl-CoA (R00405, EC 6.2.1.5). Catalysed by succinyl-CoA synthetase alpha subunit: sucD (K1Y77_04835); succinyl-CoA synthetase beta subunit: sucC (K1Y77_04830).
Step 8: Succinyl-CoA => 2-Oxoglutarate. Reaction R01197. No gene is listed for this step.
Step 9: 2-Oxoglutarate => Isocitrate. Isocitrate + NADP+ <=> 2-Oxoglutarate + CO2 + NADPH + H+ (R00267, EC 1.1.1.42). Catalysed by isocitrate dehydrogenase: K1Y77_05025.
Step 10: Isocitrate => cis-Aconitate. Isocitrate <=> cis-Aconitate + H2O (R01900, EC 4.2.1.3). Catalysed by aconitate hydratase 2 / 2-methylisocitrate dehydratase: acnB (K1Y77_07505); aconitate hydratase A / 2-methylisocitrate dehydratase: acnA (K1Y77_02340).
Step 11: cis-Aconitate => Citrate. Citrate <=> cis-Aconitate + H2O (R01325, EC 4.2.1.3). Catalysed by aconitate hydratase 2 / 2-methylisocitrate dehydratase: acnB; aconitate hydratase A / 2-methylisocitrate dehydratase: acnA.
Step 12: Citrate => (3S)-Citryl-CoA. Reaction R01322. No gene is listed for this step.
Step 13: (3S)-Citryl-CoA => Oxaloacetate + Acetyl-CoA. Reaction R00354. No gene is listed for this step.

Further reactions
  Acetyl-CoA => Malonyl-CoA. ATP + Acetyl-CoA + HCO3- <=> ADP + Orthophosphate + Malonyl-CoA (R00742, EC 6.4.1.2). Catalysed by acetyl-CoA carboxylase, biotin carboxylase subunit: accC (K1Y77_09125); acetyl-CoA carboxylase carboxyl transferase subunit alpha: accA (K1Y77_13905); acetyl-CoA carboxylase carboxyl transferase subunit beta: accD (K1Y77_07240); acetyl-CoA carboxylase biotin carboxyl carrier protein: accB (K1Y77_09120).
  Acetoacetyl-CoA => Acetyl-CoA. 2 Acetyl-CoA <=> CoA + Acetoacetyl-CoA (R00238, EC 2.3.1.9). Catalysed by acetyl-CoA C-acetyltransferase: K1Y77_01520, K1Y77_06040, bktB (K1Y77_06140).
  10-Formyltetrahydrofolate => 5,10-Methenyltetrahydrofolate. 5,10-Methenyltetrahydrofolate + H2O <=> 10-Formyltetrahydrofolate + H+ (R01655, EC 3.5.4.9). Catalysed by methylenetetrahydrofolate dehydrogenase (NADP+) / methenyltetrahydrofolate cyclohydrolase: folD (K1Y77_08680).
  5,10-Methenyltetrahydrofolate => 5,10-Methylenetetrahydrofolate. 5,10-Methylenetetrahydrofolate + NADP+ <=> 5,10-Methenyltetrahydrofolate + NADPH (R01220, EC 1.5.1.5). Catalysed by methylenetetrahydrofolate dehydrogenase (NADP+) / methenyltetrahydrofolate cyclohydrolase: folD.
  5,10-Methylenetetrahydrofolate => 5-Methyltetrahydrofolate. 5-Methyltetrahydrofolate + NAD+ <=> 5,10-Methylenetetrahydrofolate + NADH + H+ (R07168, EC 1.5.1.54). Catalysed by methylenetetrahydrofolate reductase (NADH): metF (K1Y77_00285).
  Acetate => Acetyl-CoA. ATP + Acetate + CoA <=> AMP + Diphosphate + Acetyl-CoA (R00235, EC 6.2.1.1). Catalysed by acetyl-CoA synthetase: K1Y77_06050, acs (K1Y77_13575).

The pathway described above: Carbon fixation pathways in prokaryotes - Halomonas qaidamensis
KEGG pathway hqd00720
Class: Metabolism > Energy metabolism

Modules complete in this genome
  Phosphate acetyltransferase-acetate kinase pathway, acetyl-CoA => acetate (M00579)
